# Lipid metabolism > glycerolipid biosynthesis > phosphatidylethanolamine > mitochondrial phosphatidylserine decarboxylation pathway > phosphatidylserine-transfer-dependent route > UPS2-Mdm35 phospholipid transfer complex

Organism: Musa acuminata
Source: MapMan bin assignment (PLAZA 5.0)

Lipid metabolism > glycerolipid biosynthesis > phosphatidylethanolamine > mitochondrial phosphatidylserine decarboxylation pathway > phosphatidylserine-transfer-dependent route > UPS2-Mdm35 phospholipid transfer complex > component UPS2 (2):
Ma09_g28420, Ma08_g26390

Lipid metabolism > glycerolipid biosynthesis > phosphatidylethanolamine > mitochondrial phosphatidylserine decarboxylation pathway > phosphatidylserine-transfer-dependent route > UPS2-Mdm35 phospholipid transfer complex > component Mdm35 (1):
Ma03_g16270

Identifier: 5.2.4.3.1.1
Parent bin: Lipid metabolism > glycerolipid biosynthesis > phosphatidylethanolamine > mitochondrial phosphatidylserine decarboxylation pathway > phosphatidylserine-transfer-dependent route
Child terms with annotated genes: Lipid metabolism > glycerolipid biosynthesis > phosphatidylethanolamine > mitochondrial phosphatidylserine decarboxylation pathway > phosphatidylserine-transfer-dependent route > UPS2-Mdm35 phospholipid transfer complex > component UPS2 (2); Lipid metabolism > glycerolipid biosynthesis > phosphatidylethanolamine > mitochondrial phosphatidylserine decarboxylation pathway > phosphatidylserine-transfer-dependent route > UPS2-Mdm35 phospholipid transfer complex > component Mdm35 (1)
